L-serine biosynthesis in Microbotryum silenes-dioicae

Class: Amino-acid biosynthesis. Proteins placed by automatic annotation (unreviewed entries).

Sub-pathway: L-serine from 3-phospho-D-glycerate
Step 2 of 3: phosphoserine transaminase (EC 2.6.1.52). Genes: BQ5605_C005g03181 (BQ5605_C005G03181, A0A2X0MD94)
  O-phospho-L-serine + 2-oxoglutarate = 3-phosphooxypyruvate + L-glutamate [RHEA:14329]
  4-(phosphooxy)-L-threonine + 2-oxoglutarate = (R)-3-hydroxy-2-oxo-4-phosphooxybutanoate + L-glutamate [RHEA:16573]
